DNA damage response > DNA damage sensing and signalling > DNA damage checkpoint activation > ATR-ATRIP DNA damage sensor complex > kinase component ATR
Zoysia japonica ssp. nagirizaki, MapMan bin assignment (PLAZA 5.0)

Identifier: 14.1.3.1.1
Parent bin: DNA damage response > DNA damage sensing and signalling > DNA damage checkpoint activation > ATR-ATRIP DNA damage sensor complex

Genes assigned to this bin (1):
- Zjn_sc00008.1.g00440.1.sm.mkhc
